Pathway: Drug metabolism - other enzymes - Acanthopagrus latus (yellowfin seabream)
KEGG pathway alat00983
Organism: Acanthopagrus latus (yellowfin seabream) (Eukaryotes > Animals > Fishes > other Teleostei)
Derived from the reference map by orthology, which does not show that the pathway is active here.
Class: Metabolism > Xenobiotics biodegradation and metabolism

## Reactions
Capecitabine (JAN/USP/INN) => 5'-Deoxy-5-fluorocytidine. Capecitabine + H2O <=> 5'-Deoxy-5-fluorocytidine + 1-Pentanol + CO2 (R08220, EC 3.1.1.1). Catalysed by carboxylesterase 2: ces2b (119024860).
5'-Deoxy-5-fluorocytidine => Doxifluridine (JP19/INN). 5'-Deoxy-5-fluorocytidine + H2O <=> 5'-Deoxy-5-fluorouridine + Ammonia (R08221, EC 3.5.4.5). Catalysed by cytidine deaminase: 119009007, zgc:103586 (119027298), 119021204.
Doxifluridine (JP19/INN) => Fluorouracil (JP19/USP/INN). 5'-Deoxy-5-fluorouridine + Orthophosphate <=> 5-FU + 5-Deoxyribose-1-phosphate (R08222, EC 2.4.2.4). Catalysed by thymidine phosphorylase: 119032513.
Fluorouracil (JP19/USP/INN) => 5,6-Dihydro-5-fluorouracil. 5-FU + NADPH + H+ <=> 5,6-Dihydro-5-fluorouracil + NADP+ (R08226, EC 1.3.1.2). Catalysed by dihydropyrimidine dehydrogenase (NADP+): dpydb (119010710).
5,6-Dihydro-5-fluorouracil => alpha-Fluoro-beta-ureidopropionic acid. 5,6-Dihydro-5-fluorouracil + H2O <=> alpha-Fluoro-beta-ureidopropionic acid (R08227, EC 3.5.2.2). Catalysed by dihydropyrimidinase: dpys (119006542).
alpha-Fluoro-beta-ureidopropionic acid => alpha-Fluoro-beta-alanine. alpha-Fluoro-beta-ureidopropionic acid + H2O <=> alpha-Fluoro-beta-alanine + CO2 + Ammonia (R08228, EC 3.5.1.6). Catalysed by beta-ureidopropionase: upb1 (119019081).
Fluorouracil (JP19/USP/INN) <=> 5-Fluorouridine. 5-FU + alpha-D-Ribose 1-phosphate <=> 5-Fluorouridine + Orthophosphate (R08229, EC 2.4.2.3). Catalysed by uridine phosphorylase: 119006159, 119006699, upp2 (119025504).
5-Fluorouridine => 5-Fluorouridine monophosphate. 5-Fluorouridine + ATP <=> 5-Fluorouridine monophosphate + ADP (R08232, EC 2.7.1.48). Catalysed by uridine kinase: uck2a (119028527), uckl1b (119022302), uckl1a (119022717), uck1 (119029771), uck2b (119011616), si:ch211-243j20.2 (119012551).
5-Fluorouridine monophosphate => 5-Fluorouridine diphosphate. ATP + 5-Fluorouridine monophosphate <=> ADP + 5-Fluorouridine diphosphate (R11891, EC 2.7.4.14). Catalysed by UMP-CMP kinase: cmpk1 (119011495).
5-Fluorouridine diphosphate => 5-Fluorodeoxyuridine diphosphate. 5-Fluorodeoxyuridine diphosphate + Thioredoxin disulfide + H2O <=> 5-Fluorouridine diphosphate + Thioredoxin (R11893, EC 1.17.4.1). Catalysed by ribonucleoside-diphosphate reductase subunit M1: 119030806, 119033355; ribonucleoside-diphosphate reductase subunit M2: rrm2b (119017446), 119012785, 119012786.
5-Fluorodeoxyuridine diphosphate => 5-Fluorodeoxyuridine triphosphate. ATP + 5-Fluorodeoxyuridine diphosphate <=> ADP + 5-Fluorodeoxyuridine triphosphate (R11895, EC 2.7.4.6). Catalysed by nucleoside-diphosphate kinase: nme7 (119028247), nme4 (119014727), 119010132, nme6 (119012958), 119013327, nme3 (119013710).
5-Fluorodeoxyuridine triphosphate => 5-Fluorodeoxyuridine monophosphate. 5-Fluorodeoxyuridine triphosphate + H2O <=> 5-Fluorodeoxyuridine monophosphate + Diphosphate (R11896, EC 3.6.1.23). Catalysed by dUTP diphosphatase: dut (119017537).
5-Fluorodeoxyuridine monophosphate => 5-Fluorodeoxyuridine diphosphate. ATP + 5-Fluorodeoxyuridine monophosphate <=> ADP + 5-Fluorodeoxyuridine diphosphate (R11892, EC 2.7.4.14). Catalysed by UMP-CMP kinase: cmpk1.
5-Fluorouridine diphosphate => 5-Fluorouridine triphosphate. ATP + 5-Fluorouridine diphosphate <=> ADP + 5-Fluorouridine triphosphate (R11894, EC 2.7.4.6). Catalysed by nucleoside-diphosphate kinase: nme7, nme4, 119010132, nme6, 119013327, nme3.
Fluorouracil (JP19/USP/INN) <=> Floxuridine (USP/INN). 5-FU + 2-Deoxy-D-ribose 1-phosphate <=> 5-Fluorodeoxyuridine + Orthophosphate (R08230, EC 2.4.2.4). Catalysed by thymidine phosphorylase: 119032513.
Floxuridine (USP/INN) => 5-Fluorodeoxyuridine monophosphate. 5-Fluorodeoxyuridine + ATP <=> 5-Fluorodeoxyuridine monophosphate + ADP (R08233, EC 2.7.1.21). Catalysed by thymidine kinase: tk1 (119016894), tk2 (119034124).
Fluorouracil (JP19/USP/INN) => 5-Fluorouridine monophosphate. 5-FU + 5-Phospho-alpha-D-ribose 1-diphosphate <=> 5-Fluorouridine monophosphate + Diphosphate (R08231, EC 2.4.2.10). Catalysed by uridine monophosphate synthetase: umps (119026340).
Mercaptopurine (INN) => 6-Thiourate. 6-Mercaptopurine + 2 H2O + 2 Oxygen <=> 6-Thiourate + 2 Hydrogen peroxide (R08235, EC 1.17.3.2). Catalysed by xanthine dehydrogenase/oxidase: xdh (119015110).
Mercaptopurine (INN) => 6-Methylmercaptopurine. 6-Mercaptopurine + S-Adenosyl-L-methionine <=> 6-Methylmercaptopurine + S-Adenosyl-L-homocysteine (R08236, EC 2.1.1.67). Catalysed by thiopurine S-methyltransferase: 119017229.
6-Methylmercaptopurine => 6-Methylthiopurine 5'-monophosphate ribonucleotide. 6-Methylmercaptopurine + 5-Phospho-alpha-D-ribose 1-diphosphate <=> 6-Methylthiopurine 5'-monophosphate ribonucleotide + Diphosphate (R08238, EC 2.4.2.8). Catalysed by hypoxanthine phosphoribosyltransferase: hprt1 (119007125), hprt1l (119023695).
Mercaptopurine (INN) => 6-Thioinosine-5'-monophosphate. 6-Mercaptopurine + 5-Phospho-alpha-D-ribose 1-diphosphate <=> 6-Thioinosine-5'-monophosphate + Diphosphate (R08237, EC 2.4.2.8). Catalysed by hypoxanthine phosphoribosyltransferase: hprt1, hprt1l.
6-Thioinosine-5'-monophosphate => 6-Methylthiopurine 5'-monophosphate ribonucleotide. 6-Thioinosine-5'-monophosphate + S-Adenosyl-L-methionine <=> 6-Methylthiopurine 5'-monophosphate ribonucleotide + S-Adenosyl-L-homocysteine (R08239, EC 2.1.1.67). Catalysed by thiopurine S-methyltransferase: 119017229.
6-Thioinosine-5'-monophosphate => 6-Thioxanthine 5'-monophosphate. 6-Thioinosine-5'-monophosphate + NAD+ + H2O <=> 6-Thioxanthine 5'-monophosphate + NADH + H+ (R08240, EC 1.1.1.205). Catalysed by IMP dehydrogenase: impdh2 (119023252), impdh1a (119024761), impdh1b (119032842).
6-Thioxanthine 5'-monophosphate => 6-Thioguanosine monophosphate. 6-Thioxanthine 5'-monophosphate + ATP + L-Glutamine + H2O <=> 6-Thioguanosine monophosphate + AMP + Diphosphate + L-Glutamate (R08244, EC 6.3.5.2). Catalysed by GMP synthase (glutamine-hydrolysing): gmps (119007328).
6-Thioguanosine monophosphate => 6-Methylthioguanosine monophosphate. 6-Thioguanosine monophosphate + S-Adenosyl-L-methionine <=> 6-Methylthioguanosine monophosphate + S-Adenosyl-L-homocysteine (R08246, EC 2.1.1.67). Catalysed by thiopurine S-methyltransferase: 119017229.
6-Mercaptopurine ribonucleoside triphosphate => 6-Thioinosine-5'-monophosphate. 6-Mercaptopurine ribonucleoside triphosphate + H2O <=> 6-Thioinosine-5'-monophosphate + Diphosphate (R08243, EC 3.6.1.66). Catalysed by XTP/dITP diphosphohydrolase: itpa (119028279).
Tioguanine (INN) => 6-Thioguanosine monophosphate. Thioguanine + 5-Phospho-alpha-D-ribose 1-diphosphate <=> 6-Thioguanosine monophosphate + Diphosphate (R08245, EC 2.4.2.8). Catalysed by hypoxanthine phosphoribosyltransferase: hprt1, hprt1l.
Isoniazid (JP19/USP/INN) => N-Acetylisoniazid. Acetyl-CoA + Isoniazid <=> CoA + N-Acetylisoniazid (R08248, EC 2.3.1.5). Catalysed by arylamine N-acetyltransferase: 119018174.
Acetylhydrazine => N,N'-Diacetylhydrazine. Acetyl-CoA + Acetylhydrazine <=> CoA + N,N'-Diacetylhydrazine (R08250, EC 2.3.1.5). Catalysed by arylamine N-acetyltransferase: 119018174.
Hydrazine => Acetylhydrazine. Acetyl-CoA + Hydrazine <=> CoA + Acetylhydrazine (R11902, EC 2.3.1.5). Catalysed by arylamine N-acetyltransferase: 119018174.
Hepatotoxins => R-S-Glutathione. Hepatotoxins + Glutathione <=> R-S-Glutathione (R11905, EC 2.5.1.18). Catalysed by glutathione S-transferase: mgst2 (119007304), mgst3b (119005119), 119022685, gstt1b (119022745), 119017088, 119017089, 119017090, 119017091, 119017093, 119017176, mgst3a (119010758), gstt2 (119019032), 119033454, gstt1a (119020300), 119033790, gsta.1 (119033791).
Irinotecan (INN) => SN-38. Irinotecan + H2O <=> SN-38 + 1,4'-Bipiperidine-1'-carboxylic acid (R08255, EC 3.1.1.1). Catalysed by carboxylesterase 2: ces2b.
SN-38 => SN38 glucuronide. SN-38 + UDP-glucuronate <=> SN38 glucuronide + UDP (R08259, EC 2.4.1.17). Catalysed by glucuronosyltransferase: 119030572, 119030661, 119030705, 119010305, 119017620, 119017624, 119018062, 119018063, 119018064, 119018065, 119018071, 119024971, 119025547, 119011643, 119019180, 119020093, 119020094, ugt5g1 (119027777).
SN38 glucuronide => SN-38. SN38 glucuronide + H2O <=> SN-38 + D-Glucuronate (R08260, EC 3.2.1.31). Catalysed by beta-glucuronidase: gusb (119031813).
NPC => SN-38. NPC + H2O <=> SN-38 + 4-Amino-1-piperidinecarboxylic acid (R08258, EC 3.1.1.1). Catalysed by carboxylesterase 2: ces2b.

## Compounds on the reference map, across all species
NAD+; NADP+; R-S-Glutathione; 6-Mercaptopurine; 5-Fluorodeoxyuridine monophosphate; 6-Thioinosine-5'-monophosphate; Hydrazine; Fluoroacetate; Azathioprine; Isoniazid; Isonicotinic acid; Acetylhydrazine; N-Acetylisoniazid; Thioguanine; 5-FU; SN-38; SN38 glucuronide; 5-Fluorodeoxyuridine; Capecitabine; Tegafur; 5'-Deoxy-5-fluorouridine; Carmofur; APC; NPC; 6-Thiourate; 6-Methylmercaptopurine; 6-Methylthiopurine 5'-monophosphate ribonucleotide; 6-Mercaptopurine ribonucleoside 5'-diphosphate; 6-Mercaptopurine ribonucleoside triphosphate; 6-Thioxanthine 5'-monophosphate; 6-Thioguanosine monophosphate; 6-Methylthioguanosine monophosphate; 1-Methyl-4-nitroimidazole; N,N'-Diacetylhydrazine; Isonicotinylglycine; Isoniazid pyruvate; Isoniazid alpha-ketoglutaric acid; 5,6-Dihydro-5-fluorouracil; alpha-Fluoro-beta-ureidopropionic acid; alpha-Fluoro-beta-alanine; 5-Fluorouridine; 5-Fluorouridine monophosphate; 5'-Deoxy-5-fluorocytidine; Irinotecan; 5-Fluorouridine diphosphate; 5-Fluorouridine triphosphate; 5-Fluorodeoxyuridine diphosphate; 5-Fluorodeoxyuridine triphosphate; Isonicotinoyl radical; Hepatotoxins; Isonicotinoyl-NAD adduct; Isonicotinoyl-NADP adduct
